fructose 2,6-bisphosphate biosynthesis

Organism: Oryza barthii
Source: ObarthiiCyc enzyme list, placed on PMN pathways by enzyme name (computationally predicted pathway/genome database)

Reaction steps:
1. H2O + β-D-fructose 2,6-bisphosphate => phosphate + β-D-fructofuranose 6-phosphate (EC 3.1.3.46; 3.1.3.46-RXN)
   no enzyme is linked to this step in the database
   follows step 2
2. β-D-fructofuranose 6-phosphate + ATP => H+ + β-D-fructose 2,6-bisphosphate + ADP (EC 2.7.1.105; 6-PHOSPHOFRUCTO-2-KINASE-RXN)
   enzyme: fructose-6P, 2 kinase, encoded by OBART03G13690, OBART05G04460, OBART07G22390

Genes (3): OBART03G13690, OBART05G04460, OBART07G22390

Identifier: PWY66-423
Pathway class: Metabolic Regulator Biosynthesis
Evidence in the reference record: computational

Summary (from the reference record of this pathway):
General Background Fructose-2,6-bisphosphate is a potent allosteric regulator with dual simultaneous functions. It is an activator of phosphofructokinase and an inhibitor of fructose-1,6-bisphosphatase, the key rate-limiting enzymes of glycolysis and gluconeogenesis, respectively [PMID 1657152, 8393580, 7574501]. In plants β-D-fructose 2,6-bisphosphate is a key regulator of primary carbohydrate metabolism in photosynthetic tissues [PMID 10899575]. An increased concentration of intracellular β-D-fructose 2,6-bisphosphate increases glycolytic flux, while at low concentrations of the metabolite, there is a net increase in gluconeogenic flux [PMID 12379646]. The metabolic role of β-D-fructose 2,6-bisphosphate has great potential for therapeutic intervention in type II diabetes [PMID 11165514]. About this Pathway Mammals and plants have bifunctional 6-phosphofructo-2-kinase/fructose-2,6-bisphosphatases (PFK/FBPases) that catalyze both the synthesis and degradation of β-D-fructose 2,6-bisphosphate due to two independent catalytic domains in a single polypeptide chain. The kinase domain is localized within the amino-terminal part of the enzyme, and the bisphosphatase domain is in the carboxy-terminal region [PMID 16839880].TIGAR, a novel p53-inducible protein, only catalyzes the dephosphorylation of β-D-fructose 2,6-bisphosphate. In fungi two different enzymes catalyze the two functions. It has been suggested that the primary role of the enzyme is protection against oxidative stress [PMID 16839880]. It increases flux through gluconeogenesis, which increases the isomerization of β-D-fructofuranose 6-phosphate to D-glucopyranose 6-phosphate. The latter metabolite is diverted into the pentose phosphate pathway resulting in the generation of NADPH required for glutathione-peroxide redox reactions and glutathione-glutaredoxin redox reactions and production of glutathione, an important anti-oxidant.
